EMBL GEMs Syntrophomonas wolfei subsp wolfei str Goettingen G311: Alanine and Aspartate Metabolism
Organism: Syntrophomonas wolfei subsp wolfei str Goettingen G311
6 reactions and 6 genes.
The model file names no subsystems; reactions are grouped by the subsystem or pathway that their identifiers have in BiGG, VMH, KEGG or MetaCyc, so a group may be only a fragment of its pathway.

1. Alanine racemase (ALAR), EC 5.1.1.1
   L-Alanine <=> D-Alanine  (cytosol)
   Genes: WP_011641274.1

2. L-alanine transaminase (ALATA_L), EC 2.6.1.2
   2-Oxoglutarate + L-Alanine <=> L-Glutamate + Pyruvate  (cytosol)
   Genes: WP_041427852.1

3. Aspartate transaminase (ASPTA), EC 2.6.1.1
   2-Oxoglutarate + L-Aspartate <=> L-Glutamate + Oxaloacetate  (cytosol)
   Genes: WP_011641476.1

4. E L-alanine-alpha-keto acid aminotransferase (ASPTA6), EC 2.6.1.12
   L-Alanine + Oxaloacetate <=> L-Aspartate + Pyruvate  (cytosol)
   Genes: WP_011639478.1

5. Asparagine synthase (glutamine-hydrolysing) (ASNS1), EC 6.3.5.4
   L-Aspartate + ATP + L-Glutamine + H2O => AMP + L-Asparagine + L-Glutamate + H+ + Diphosphate  (cytosol)
   Genes: WP_011640141.1

6. L-aspartate oxidase (ASPO1), EC 1.4.3.2
   L-Aspartate + H2O + O2 => Hydrogen peroxide + Ammonium + Oxaloacetate  (cytosol)
   Genes: WP_011639573.1